Organism: Cenchrus purpureus
Source: MapMan bin assignment (PLAZA 5.0)

Genes assigned to this bin (8):
GWHGAORA008835, GWHGAORA021813, GWHGAORA024787, GWHGAORA047454, GWHGAORA060209, GWHGAORA060215, GWHGAORA062675, GWHGAORA062706

MapMan bin: Lipid metabolism > sphingolipid biosynthesis > serine C-palmitoyltransferase regulator (ORM)
Identifier: 5.4.2
Parent bin: Lipid metabolism > sphingolipid biosynthesis
